FMN biosynthesis in Natrinema saccharevitans

Class: Cofactor biosynthesis. Proteins placed by automatic annotation (unreviewed entries).

Sub-pathway: FMN from riboflavin (CTP route)
Step 1 of 1: CTP-dependent riboflavin kinase (EC 2.7.1.161). Genes: ribK (A6E15_03965, A0A1S8ATK5)
  riboflavin + CTP = CDP + FMN + H(+) [RHEA:25021]
